Lysine biosynthesis in unclassified Sutterellaceae (metagenomic species pangenome msp_1152)
Subsystem of Gut microbiome atlas model msp_1152, a genome-scale metabolic model of unclassified Sutterellaceae (metagenomic species pangenome msp_1152). It holds 10 reactions.
The model file names no subsystems; reactions are grouped by the subsystem or pathway that their identifiers have in BiGG, VMH, KEGG or MetaCyc, so a group may be only a fragment of its pathway.

- 2-Oxoglutarate + L-2-Aminoadipate <=> L-Glutamate + 2-Oxoadipate in the cytosol. L-2-Aminoadipate:2-oxoglutarate aminotransferase (EC 2.6.1.39), no gene assigned.
- 2-Oxoglutarate + N-acetyl-LL-2,6-diaminopimelate <=> L-Glutamate + L-2-Acetamido-6-oxopimelate in the cytosol. Acetyl-L,L-diaminopimelate aminotransferase (EC 2.6.1.-), no gene assigned.
- H2O + Acetyl-CoA + tetrahydrodipicolinate <=> CoA + L-2-Acetamido-6-oxopimelate in the cytosol. Acetyl-CoA:L-2,3,4,5-tetrahydrodipicolinate N2-acetyltransferase (EC 2.3.1.89), no gene assigned.
- H2O + N-acetyl-LL-2,6-diaminopimelate => Acetate + LL-2,6-Diaminopimelate in the cytosol. N6-Acetyl-LL-2,6-diaminoheptanedioate amidohydrolase (EC 3.5.1.47), no gene assigned.
- H2O + N-Succinyl-L-2,6-diaminopimelate <=> Succinate + LL-2,6-Diaminopimelate in the cytosol. N-Succinyl-LL-2,6-diaminoheptanedioate amidohydrolase (EC 3.5.1.18), no gene assigned.
- LL-2,6-Diaminopimelate <=> meso-2,6-Diaminopimelate in the cytosol. LL-2,6-Diaminoheptanedioate 2-epimerase (EC 5.1.1.7), no gene assigned.
- H+ + meso-2,6-Diaminopimelate => CO2 + L-Lysine in the cytosol. meso-2,6-Diaminoheptanedioate carboxy-lyase (EC 4.1.1.20), no gene assigned.
- ATP + meso-2,6-Diaminopimelate + UDP-N-acetylmuramoyl-L-alanyl-D-glutamate => ADP + Phosphate + H+ + UDP-N-acetylmuramoyl-L-alanyl-D-gamma-glutamyl-meso-2-6-diaminopimelate in the cytosol. UDP-N-acetylmuramoyl-L-alanyl-D-glutamate:meso-2,6- (EC 6.3.2.13), no gene assigned.
- ATP + Ala-Ala + UDP-N-acetylmuramoyl-L-alanyl-D-gamma-glutamyl-meso-2-6-diaminopimelate => ADP + Phosphate + H+ + UDP-N-acetylmuramoyl-L-alanyl-D-glutamyl-6-carboxy-L-lysyl-D-alanyl- D-alanine in the cytosol. UDP-N-acetylmuramoyl-L-alanyl-D-glutamyl-meso-2,6- (EC 6.3.2.10, 6.3.2.15), no gene assigned.
- NADP + tetrahydrodipicolinate <=> NADPH + H+ + Dihydrodipicolinate in the cytosol. 2,3,4,5-Tetrahydrodipicolinate:NADP+ oxidoreductase (EC 1.3.1.26), no gene assigned.